Dimethylallyl diphosphate biosynthesis in Mycobacterium cookii

Class: Isoprenoid biosynthesis. Proteins placed by automatic annotation (unreviewed entries).

Sub-pathway: dimethylallyl diphosphate from (2E)-4-hydroxy-3-methylbutenyl diphosphate
Step 1 of 1: 4-hydroxy-3-methylbut-2-enyl diphosphate reductase (EC 1.17.7.4). Genes: ispH (MCOO_20320, A0A7I7KW06)
  dimethylallyl diphosphate + 2 oxidized [2Fe-2S]-[ferredoxin] + H2O = (2E)-4-hydroxy-3-methylbut-2-enyl diphosphate + 2 reduced [2Fe-2S]-[ferredoxin] + 2 H(+) [RHEA:24825]
  isopentenyl diphosphate + 2 oxidized [2Fe-2S]-[ferredoxin] + H2O = (2E)-4-hydroxy-3-methylbut-2-enyl diphosphate + 2 reduced [2Fe-2S]-[ferredoxin] + 2 H(+) [RHEA:24488]
